Pathway: alpha-Linolenic acid metabolism - Moraxella canis
KEGG pathway mcah00592
Organism: Moraxella canis (Prokaryotes > Bacteria > other Gammaproteobacteria > Moraxella)
Genes are placed on KEGG's reference pathway by orthology. The organism may not use every step.
Only part of this genome's gene assignments is listed here.
Class: Metabolism > Lipid metabolism

[Reactions]
* 3-Oxo-OPC8-CoA => OPC6-CoA. OPC6-CoA + Acetyl-CoA <=> CoA + 3-Oxo-OPC8-CoA (R07891, EC 2.3.1.16). Catalysed by acetyl-CoA acyltransferase: fadA (U0021_05400).
* 3-Oxo-OPC6-CoA => OPC4-CoA. OPC4-CoA + Acetyl-CoA <=> CoA + 3-Oxo-OPC6-CoA (R07895, EC 2.3.1.16). Catalysed by acetyl-CoA acyltransferase: fadA.
* 3-Oxo-OPC4-CoA => (+)-7-Isojasmonic acid CoA. (+)-7-Isojasmonic acid CoA + Acetyl-CoA <=> CoA + 3-Oxo-OPC4-CoA (R07899, EC 2.3.1.16). Catalysed by acetyl-CoA acyltransferase: fadA.
